Fatty acid activation in Shewanella algae MARS 14
Subsystem of EMBL GEMs Shewanella algae MARS 14, a genome-scale metabolic model of Shewanella algae MARS 14. It holds 3 reactions and 3 genes.
The model file names no subsystems; reactions are grouped by the subsystem or pathway that their identifiers have in BiGG, VMH, KEGG or MetaCyc, so a group may be only a fragment of its pathway.

- ATP + Coenzyme A + Hexadecanoate (n-C16:0) -> AMP + Palmitoyl-CoA (n-C16:0CoA) + Diphosphate in the cytosol. Fatty acid  CoA ligase  hexadecanoate (EC 6.2.1.3), encoded by WP_044734705.1 or WP_044735542.1 or WP_052657986.1.
- ATP + Coenzyme A + Hexadecenoate (n-C16:1) -> AMP + Hexadecenoyl-CoA (n-C16:1CoA) + Diphosphate in the cytosol. Fatty acid  CoA ligase  hexadecenoate, encoded by WP_044734705.1 or WP_052657986.1.
- ATP + Coenzyme A + Octadecenoate (n-C18:1) -> AMP + Octadecenoyl-CoA (n-C18:1CoA) + Diphosphate in the cytosol. Fatty acid  CoA ligase  octadecenoate, encoded by WP_044734705.1 or WP_052657986.1.